Organism: Lacipirellula parvula. Proteins placed by automatic annotation (unreviewed entries).

Member: UDP-N-acetylmuramate dehydrogenase (EC 1.3.1.98). Genes: murB (PLANPX_2242, A0A5K7X7N2)
  UDP-N-acetyl-alpha-D-muramate + NADP(+) = UDP-N-acetyl-3-O-(1-carboxyvinyl)-alpha-D-glucosamine + NADPH + H(+) [RHEA:12248]
Member: undecaprenyldiphospho-muramoylpentapeptide beta-N-acetylglucosaminyltransferase (EC 2.4.1.227). Genes: murG (PLANPX_2186, A0A5K7X759)
  di-trans,octa-cis-undecaprenyl diphospho-N-acetyl-alpha-D-muramoyl-L-alanyl-D-glutamyl-meso-2,6-diaminopimeloyl-D-alanyl-D-alanine + UDP-N-acetyl-alpha-D-glucosamine = di-trans,octa-cis-undecaprenyl diphospho-[N-acetyl-alpha-D-glucosaminyl-(1->4)]-N-acetyl-alpha-D-muramoyl-L-alanyl-D-glutamyl-meso-2,6-diaminopimeloyl-D-alanyl-D-alanine + UDP + H(+) [RHEA:31227]

Pathway: peptidoglycan biosynthesis (cell wall biogenesis) in Lacipirellula parvula.
